A KEGG organism pathway
Organism: Halalkalicoccus jeotgali (Prokaryotes > Archaea > Methanobacteriota > Halalkalicoccus)
Projected from a reference pathway through KEGG orthologs, so not all of it need apply to this organism.

[Reaction sequence 1]
(1) Nitrate <=> Nitrite. Nitrite + Acceptor + H2O <=> Nitrate + Reduced acceptor (R00798, EC 1.7.99.-). Catalysed by assimilatory nitrate reductase catalytic subunit: HacjB3_01265.
(2) Nitrite => Ammonia. Ammonia + 2 H2O + 6 Oxidized ferredoxin <=> Nitrite + 6 Reduced ferredoxin + 6 H+ (R00790, EC 1.7.7.1). Catalysed by ferredoxin-nitrite reductase: HacjB3_00040, HacjB3_01275, HacjB3_10150.

[Further reactions]
  Ammonia => L-Glutamine. ATP + L-Glutamate + Ammonia <=> ADP + Orthophosphate + L-Glutamine (R00253, EC 6.3.1.2). Catalysed by glutamine synthetase: HacjB3_03690.
  L-Glutamine => L-Glutamate. 2 L-Glutamate + 2 Oxidized ferredoxin <=> L-Glutamine + 2-Oxoglutarate + 2 Reduced ferredoxin + 2 H+ (R00021, EC 1.4.7.1). Catalysed by glutamate synthase (ferredoxin): HacjB3_13680.
  L-Glutamate <=> Ammonia. L-Glutamate + NAD+ + H2O <=> 2-Oxoglutarate + Ammonia + NADH + H+ (R00243, EC 1.4.1.3). Catalysed by glutamate dehydrogenase (NAD(P)+): HacjB3_00300, HacjB3_11400, HacjB3_18843.
  L-Glutamate <=> Ammonia. L-Glutamate + NADP+ + H2O <=> 2-Oxoglutarate + Ammonia + NADPH + H+ (R00248, EC 1.4.1.3). Catalysed by glutamate dehydrogenase (NAD(P)+): HacjB3_00300, HacjB3_11400, HacjB3_18843.
  CO2 => HCO3-. HCO3- + H+ <=> CO2 + H2O (R10092, EC 4.2.1.1). Catalysed by carbonic anhydrase: HacjB3_13195.

[Other genes on the map]
  HacjB3_01270: major facilitator superfamily MFS_1 [K02575]

[Compounds on the reference map, across all species]
Oxygen; CO2; Ammonia; L-Glutamate; Formate; L-Glutamine; Nitrite; Carbamoyl phosphate; Hydroxylamine; Nitrate; HCO3-; Formamide; Nitric oxide; Nitrogen; Nitrile; Nitrous oxide; Cyanate; Carbamate; Hydrazine; Nitroalkane

Name of this pathway: Nitrogen metabolism - Halalkalicoccus jeotgali
KEGG pathway hje00910
Class: Metabolism > Energy metabolism

The biological process of the nitrogen cycle is a complex interplay among many microorganisms catalyzing different reactions, where nitrogen is found in various oxidation states ranging from +5 in nitrate to -3 in ammonia. The core nitrogen cycle involves four reduction pathways and two oxidation pathways. Nitrogen fixation is the process of reducing atmospheric molecular nitrogen to ammonia, a biologically useful reduced form incorporated into amino acids and other vital compounds. The ability of fixing atmospheric nitrogen by the nitrogenase enzyme complex is present in restricted prokaryotes (diazotrophs). The other reduction pathways are assimilatory nitrate reduction and dissimilatory nitrate reduction both for conversion to ammonia, and denitrification. Denitrification is a respiration in which nitrate or nitrite is reduced as a terminal electron acceptor under low oxygen or anoxic conditions, producing gaseous nitrogen compounds (N2, NO and N2O) to the atmosphere. The two oxidation pathways are nitrification and anaerobic ammonium oxidation (anammox). Nitrification is the oxidation of ammonia (NH3) with oxygen into nitrite followed by the oxidation of nitrite into nitrate. The first step is performed by ammonia-oxidizing microorganisms (e.g., Nitrosomonas and Nitrosococcus) and the second step by nitrite-oxidizing microorganisms (e.g., Nitrobacter). Anammox is a biochemical process of oxidizing ammonium (NH4+) into dinitrogen gas (N2) using nitrite as an electron acceptor. It occurs in the anammoxosome, a membrane bound compartment inside the cytoplasm, of anammox bacteria (e.g., Planctomycetes).

[Modules complete in this genome]
  Assimilatory nitrate reduction, nitrate => ammonia (M00531)

[Related pathways]
  Arginine biosynthesis; Alanine, aspartate and glutamate metabolism; Cyanoamino acid metabolism; Glyoxylate and dicarboxylate metabolism; Methane metabolism; Carbon fixation pathways in prokaryotes
